# Galactose metabolism - Scomber japonicus (chub mackerel)
KEGG pathway sjo00052
Organism: Scomber japonicus (chub mackerel) (Eukaryotes > Animals > Fishes > other Teleostei)
Projected from a reference pathway through KEGG orthologs, so not all of it need apply to this organism.
Class: Metabolism > Carbohydrate metabolism

[Galactose degradation, Leloir pathway, galactose => alpha-D-glucose-1P (module M00632, complete in this genome)]
Step 1: D-Galactose <=> alpha-D-Galactose (R10619, EC 5.1.3.3). Catalysed by aldose 1-epimerase: galm (128372964).
Step 2: alpha-D-Galactose => alpha-D-Galactose 1-phosphate. ATP + alpha-D-Galactose <=> ADP + alpha-D-Galactose 1-phosphate (R01092, EC 2.7.1.6). Catalysed by galactokinase: galk1 (128381715).
Step 3: alpha-D-Galactose 1-phosphate + UDP-glucose <=> UDP-alpha-D-galactose + D-Glucose 1-phosphate. UDP-glucose + alpha-D-Galactose 1-phosphate <=> D-Glucose 1-phosphate + UDP-alpha-D-galactose (R00955, EC 2.7.7.12). Catalysed by UDPglucose--hexose-1-phosphate uridylyltransferase: galt (128380389).
Step 4: UDP-alpha-D-galactose <=> UDP-glucose. UDP-glucose <=> UDP-alpha-D-galactose (R00291, EC 5.1.3.2). Catalysed by UDP-glucose 4-epimerase: gale (128375301).

[Further reactions]
  D-Galactose <=> Galactitol. D-Galactose + NADH + H+ <=> Galactitol + NAD+ (R01093, EC 1.1.1.21). Catalysed by aldehyde reductase: akr1b1.2 (128353222).
  D-Tagatose 6-phosphate <=> D-Tagatose 1,6-bisphosphate. D-Tagatose 6-phosphate + ATP <=> D-Tagatose 1,6-bisphosphate + ADP (R03236, EC 2.7.1.11). Catalysed by 6-phosphofructokinase 1: pfkmb (128355455), pfkma (128357247), pfkla (128368393), 128369482, pfkpa (128382242).
  D-Tagatose 6-phosphate <=> D-Tagatose 1,6-bisphosphate. CTP + D-Tagatose 6-phosphate <=> CDP + D-Tagatose 1,6-bisphosphate (R03237, EC 2.7.1.11). Catalysed by 6-phosphofructokinase 1: pfkmb, pfkma, pfkla, 128369482, pfkpa.
  D-Tagatose 6-phosphate <=> D-Tagatose 1,6-bisphosphate. UTP + D-Tagatose 6-phosphate <=> UDP + D-Tagatose 1,6-bisphosphate (R03238, EC 2.7.1.11). Catalysed by 6-phosphofructokinase 1: pfkmb, pfkma, pfkla, 128369482, pfkpa.
  D-Tagatose 6-phosphate <=> D-Tagatose 1,6-bisphosphate. ITP + D-Tagatose 6-phosphate <=> IDP + D-Tagatose 1,6-bisphosphate (R03239, EC 2.7.1.11). Catalysed by 6-phosphofructokinase 1: pfkmb, pfkma, pfkla, 128369482, pfkpa.
  D-Galactose <=> Galactitol. D-Galactose + NADPH + H+ <=> Galactitol + NADP+ (R01095, EC 1.1.1.21). Catalysed by aldehyde reductase: akr1b1.2.
  UDP-alpha-D-galactose => Lactose. UDP-alpha-D-galactose + D-Glucose <=> UDP + Lactose (R00503, EC 2.4.1.22). Catalysed by beta-1,4-galactosyltransferase 1: b4galt1l (128363282), 128382304; beta-1,4-galactosyltransferase 2: b4galt2 (128368868).
  Lactose => alpha-D-Glucose + D-Galactose. Lactose + H2O <=> alpha-D-Glucose + D-Galactose (R01678, EC 3.2.1.108, 3.2.1.23). Catalysed by lactase-phlorizin hydrolase: 128368328, 128368329, 128368330; beta-galactosidase: glb1 (128373928).
  alpha-D-Glucose <=> alpha-D-Glucose 6-phosphate. ATP + alpha-D-Glucose <=> ADP + alpha-D-Glucose 6-phosphate (R01786, EC 2.7.1.1, 2.7.1.2). Catalysed by hexokinase: hk1 (128363342), 128363349, hk2 (128364326), 128375345; glucokinase: gck (128365387).
  alpha-D-Glucose 6-phosphate <=> alpha-D-Glucose. alpha-D-Glucose 6-phosphate + H2O <=> alpha-D-Glucose + Orthophosphate (R01788, EC 3.1.3.9). Catalysed by glucose-6-phosphatase: 128368375, 128378640, g6pc3 (128380887), g6pc1a.2 (128381504), g6pc1a.1 (128381507).
  alpha-D-Galactosyl-(1->3)-1D-myo-inositol <=> D-Galactose + myo-Inositol. alpha-D-Galactosyl-(1->3)-1D-myo-inositol + H2O <=> myo-Inositol + D-Galactose (R01194, EC 3.2.1.22). Catalysed by alpha-galactosidase: gla (128363190).
  Raffinose => Sucrose. Raffinose + H2O <=> D-Galactose + Sucrose (R01103, EC 3.2.1.22). Catalysed by alpha-galactosidase: gla.
  Sucrose => D-Glucose + D-Fructose. Sucrose + H2O <=> D-Fructose + D-Glucose (R00801, EC 3.2.1.20). Catalysed by maltase-glucoamylase: si (128360105); lysosomal alpha-glucosidase: gaa2 (128367499), gaa (128378480); neutral alpha-glucosidase C: ganc (128375074).
  Melibiose => D-Galactose + D-Glucose. Melibiose + H2O <=> D-Galactose + D-Glucose (R01101, EC 3.2.1.22). Catalysed by alpha-galactosidase: gla.
  Stachyose => D-Galactose + Raffinose. Stachyose + H2O <=> Raffinose + D-Galactose (R03634, EC 3.2.1.22). Catalysed by alpha-galactosidase: gla.
  D-Gal alpha 1->6D-Gal alpha 1->6D-Glucose => Melibiose + D-Galactose. D-Gal alpha 1->6D-Gal alpha 1->6D-Glucose + H2O <=> D-Galactose + Melibiose (R05549, EC 3.2.1.22). Catalysed by alpha-galactosidase: gla.
  D-Glucose 1-phosphate <=> UDP-glucose. UTP + D-Glucose 1-phosphate <=> Diphosphate + UDP-glucose (R00289, EC 2.7.7.9). Catalysed by UTP--glucose-1-phosphate uridylyltransferase: ugp2b (128372737), 128376768.
  D-Glucose 1-phosphate <=> alpha-D-Glucose 6-phosphate (R00959, EC 5.4.2.2). Catalysed by phosphoglucomutase: pgm1 (128361693), 128368550; phosphoglucomutase / phosphopentomutase: pgm2 (128374351).
  3-beta-D-Galactosyl-sn-glycerol <=> Glycerol + D-Galactose. 3-beta-D-Galactosyl-sn-glycerol + H2O <=> D-Galactose + Glycerol (R01104, EC 3.2.1.22). Catalysed by alpha-galactosidase: gla.
  Epimelibiose <=> D-Mannose + D-Galactose. Epimelibiose + H2O <=> D-Mannose + D-Galactose (R01329, EC 3.2.1.22). Catalysed by alpha-galactosidase: gla.
  Melibiitol <=> D-Sorbitol + D-Galactose. Melibiitol + H2O <=> D-Sorbitol + D-Galactose (R02926, EC 3.2.1.22). Catalysed by alpha-galactosidase: gla.

[Modules complete in this genome]
  Galactose degradation, Leloir pathway, galactose => alpha-D-glucose-1P (M00632)
  UDP-Gal biosynthesis, Gal => UDP-Gal (M00554)
